EMBL GEMs Starkeya novella DSM 506: Sulfur metabolism
Organism: Starkeya novella DSM 506
4 reactions and 5 genes.
The model file names no subsystems; reactions are grouped by the subsystem or pathway that their identifiers have in BiGG, VMH, KEGG or MetaCyc, so a group may be only a fragment of its pathway.

- Adenosine 5'-phosphosulfate + Reduced thioredoxin → AMP + 2 H+ + Sulfite + Oxidized thioredoxin in the cytosol. Adenosine 5'-phosphosulfate reductase; (EC 1.8.4.10), encoded by WP_013168059.1.
- 5 H+ + 3 NADPH + Sulfite → 3 H2O + Hydrogen sulfide + 3 NADP+ in the cytosol. Sulfite reductase (NADPH2) (EC 1.8.1.2), encoded by WP_013165991.1 and WP_013168057.1.
- Reduced FMN + O2 + Taurine → Aminoacetaldehyde + FMN + H+ + H2O + Sulfite in the cytosol. FMNH2 dependent monooxygenase, encoded by WP_013165687.1.
- Aminoacetaldehyde + H2O + NAD+ → Glycine + 2 H+ + NADH in the cytosol. Aminoacetaldehyde oxidation, encoded by WP_013167214.1.

Genes: WP_013167214.1, WP_013168059.1, WP_013165687.1, WP_013165991.1, WP_013168057.1